(S)-3-hydroxy-3-methylglutaryl-CoA degradation in Actinidia rufa

Class: Metabolic intermediate metabolism. Proteins placed by automatic annotation (unreviewed entries).

Sub-pathway: acetoacetate from (S)-3-hydroxy-3-methylglutaryl-CoA
Step 1 of 1: hydroxymethylglutaryl-CoA lyase (EC 4.1.3.4). Genes: Acr_26g0013520 (A0A7J0H4Q1), Acr_28g0013050 (A0A7J0HBV5)
  (3S)-3-hydroxy-3-methylglutaryl-CoA = acetoacetate + acetyl-CoA [RHEA:24404]
